MapMan bin: Solute transport > primary active transport > P-type ATPase superfamily > P3 family
Species: Physcomitrium patens
Database: MapMan bin assignment (PLAZA 5.0)
Identifier: 24.1.2.3
Parent bin: Solute transport > primary active transport > P-type ATPase superfamily
Child terms with annotated genes: Solute transport > primary active transport > P-type ATPase superfamily > P3 family > P3A-type proton-translocating ATPase (AHA) (8)

Solute transport > primary active transport > P-type ATPase superfamily > P3 family > P3A-type proton-translocating ATPase (AHA) (8):
LOC112290448, LOC112280278, LOC112275718, LOC112280191, Pp3c9_14700, Pp3c7_2650, LOC112277771, Pp3c12_3320
